FoF1-type ATP synthase in Silvimonas soli 17-6

Genome GCF_030035605.1 (Betaproteobacteria); 9 of 12 orthologous groups present.

- AtpA, FoF1-type ATP synthase, alpha subunit (COG0056; EC 7.1.2.2): N7220_RS10450 (WP_283147463.1, 513 aa)
- AtpD, FoF1-type ATP synthase, beta subunit (COG0055; EC 7.1.2.2): N7220_RS10460 (WP_283147465.1, 459 aa)
- AtpG, FoF1-type ATP synthase, gamma subunit (COG0224; EC 7.1.2.2): N7220_RS10455 (WP_283147464.1, 289 aa), N7220_RS12300 (WP_283147811.1, 289 aa)
- AtpH, FoF1-type ATP synthase, delta subunit (COG0712; EC 7.1.2.2): N7220_RS10445 (WP_283147462.1, 178 aa)
- AtpC, FoF1-type ATP synthase, epsilon subunit (COG0355; EC 7.1.2.2): N7220_RS10465 (WP_283147466.1, 142 aa)
- AtpB, FoF1-type ATP synthase, membrane subunit a (COG0356; EC 7.1.2.2): N7220_RS10430 (WP_313790863.1, 271 aa)
- AtpF, FoF1-type ATP synthase, membrane subunit b or b' (COG0711; EC 7.1.2.2): N7220_RS10440 (WP_283147461.1, 156 aa)
- AtpE, FoF1-type ATP synthase, membrane subunit c/Archaeal/vacuolar-type H+-ATPase, subunit K (COG0636; EC 7.1.2.2): N7220_RS10435 (WP_053938443.1, 91 aa)
- AtpI, FoF1-type ATP synthase accessory protein AtpI (COG3312; EC 7.1.2.2): N7220_RS10425 (WP_283147460.1, 123 aa)
Not found in this genome: AtpZ (COG5336), Atp1 (COG5756), AtpR (COG5757)
